# Protein export - Corynebacterium geronticis
KEGG pathway cgk03060
Organism: Corynebacterium geronticis (Prokaryotes > Bacteria > Actinomycetota > Corynebacterium)
Projected from a reference pathway through KEGG orthologs, so not all of it need apply to this organism.
Class: Genetic Information Processing > Folding, sorting and degradation

## Genes
* CGERO_08885: preprotein translocase subunit SecY [K03076]
* CGERO_09510: preprotein translocase subunit SecE [K03073]
* CGERO_05885: preprotein translocase subunit SecG [K03075]
* CGERO_06185: preprotein translocase subunit SecD [K03072]
* CGERO_06180: preprotein translocase subunit SecF [K03074]
* CGERO_06190: preprotein translocase subunit YajC [K03210]
* yidC (CGERO_10765): Membrane protein insertase YidC [K03217]
* CGERO_02750: preprotein translocase subunit SecA [K03070; EC 7.4.2.8]
* CGERO_05350: preprotein translocase subunit SecA [K03070; EC 7.4.2.8]
* ffh (CGERO_07000): Signal recognition particle protein [K03106; EC 3.6.5.4]
* ftsY (CGERO_07020): Signal recognition particle receptor FtsY [K03110]
* tatAy (CGERO_05535): Sec-independent protein translocase protein TatAy [K03116]
* CGERO_04275: sec-independent translocase [K03117]
* tatC (CGERO_05530): Sec-independent protein translocase protein TatC [K03118]
* lepB (CGERO_06955): Signal peptidase I [K03100; EC 3.4.21.89]
* lspA (CGERO_07270): Lipoprotein signal peptidase [K03101; EC 3.4.23.36]
